One subsystem of EMBL GEMs Orenia metallireducens Z6, a genome-scale metabolic model of Orenia metallireducens Z6: 9 reactions and 11 genes.
The model file names no subsystems; reactions are grouped by the subsystem or pathway that their identifiers have in BiGG, VMH, KEGG or MetaCyc, so a group may be only a fragment of its pathway.

1. Histidinol-phosphatase, EC 3.1.3.15
   H2O + L-Histidinol phosphate -> L-Histidinol + Phosphate  (cytosol)
   Genes: WP_068715510.1 or WP_068716195.1 or WP_068716871.1

2. Histidinol dehydrogenase, EC 1.1.1.23
   H2O + L-Histidinol + 2 NAD+ -> 3 H+ + L-Histidine + 2 NADH  (cytosol)
   Genes: WP_068717723.1

3. Phosphoribosylpyrophosphate synthetase, EC 2.7.6.1
   ATP + Alpha-D-Ribose 5-phosphate <-> AMP + H+ + 5-Phospho-alpha-D-ribose 1-diphosphate  (cytosol)
   Genes: WP_068719664.1

4. ATP phosphoribosyltransferase, EC 2.4.2.17
   ATP + 5-Phospho-alpha-D-ribose 1-diphosphate -> Diphosphate + 1-(5-Phosphoribosyl)-ATP  (cytosol)
   Genes: WP_068717721.1

5. Phosphoribosyl-ATP pyrophosphatase, EC 3.6.1.31
   H2O + 1-(5-Phosphoribosyl)-ATP -> H+ + Diphosphate + 1-(5-Phosphoribosyl)-AMP  (cytosol)
   Genes: WP_068717734.1

6. Phosphoribosyl-AMP cyclohydrolase, EC 3.5.4.19
   H2O + 1-(5-Phosphoribosyl)-AMP -> 1-(5-Phosphoribosyl)-5-[(5-phosphoribosylamino)methylideneamino]imidazole-4-carboxamide  (cytosol)
   Genes: WP_068717734.1

7. 1-(5-phosphoribosyl)-5-[(5-phosphoribosylamino)methylideneamino)imidazole-4-carboxamide isomerase, EC 5.3.1.16
   1-(5-Phosphoribosyl)-5-[(5-phosphoribosylamino)methylideneamino]imidazole-4-carboxamide <-> 5-[(5-phospho-1-deoxyribulos-1-ylamino)methylideneamino]-1-(5-phosphoribosyl)imidazole-4-carboxamide  (cytosol)
   Genes: WP_068717729.1

8. Imidazole-glycerol-3-phosphate synthase, EC 4.1.3.-
   L-Glutamine + 5-[(5-phospho-1-deoxyribulos-1-ylamino)methylideneamino]-1-(5-phosphoribosyl)imidazole-4-carboxamide -> 5-Amino-1-(5-Phospho-D-ribosyl)imidazole-4-carboxamide + D-erythro-1-(Imidazol-4-yl)glycerol 3-phosphate + L-Glutamate + H+  (cytosol)
   Genes: WP_068717731.1 or (WP_068717727.1 and WP_068717731.1)

9. Imidazoleglycerol-phosphate dehydratase, EC 4.2.1.19
   D-erythro-1-(Imidazol-4-yl)glycerol 3-phosphate -> H2O + 3-(Imidazol-4-yl)-2-oxopropyl phosphate  (cytosol)
   Genes: WP_068717725.1

Subsystem: Histidine metabolism